RGMA
Organism: Macaca mulatta

Receptors in cell-cell communication lists:
NEO1: listed by ConnectomeDB2025; inferred from the human pair; PMID 15258590
TFR2: listed by ConnectomeDB2025; inferred from the human pair; PMID 22728873